MapMan bin: Solute transport > channels > VIC superfamily > voltage-gated potassium cation channel (AKT/SKOR/GORK)
Species: Solanum lycopersicum
Database: MapMan bin assignment (PLAZA 5.0)
Identifier: 24.3.2.2
Parent bin: Solute transport > channels > VIC superfamily

Genes assigned to this bin (12):
LOC101261922, LOC101261545, LKT1, LOC101261839, LOC101248180, LOC101264389, Solyc08g068000.3, LOC101263942, Solyc02g005602.1, LOC101266436, LOC101251722, LOC101246498
